Gut microbiome atlas model msp_1064: Reactions with no subsystem (part 2 of 2)
Organism: unclassified Veillonellaceae (metagenomic species pangenome msp_1064)
366 reactions.

- H2O + two disacharide linked murein units, pentapeptide crosslinked tetrapeptide (A2pm->D-ala) (middle of chain) ⇌ D-Alanine + two disacharide linked murein units, tetrapeptide corsslinked tetrapeptide (A2pm->D-ala) (middle of chain) in the cytosol. murein D,D-carboxypeptidase (murein5px4p) (periplasm) (EC 3.4.16.4), no gene assigned.
- H2O + three disacharide linked murein units (pentapeptide crosslinked tetrapeptide (A2pm->D-ala) tetrapeptide corsslinked tetrapeptide (A2pm->D-ala)) (middle of chain) ⇌ D-Alanine + three disacharide linked murein units (tetrapeptide crosslinked tetrapeptide (A2pm->D-ala) & tetrapeptide corsslinked tetrapeptide (A2pm->D-ala)) (middle of chain) in the cytosol. murein D,D-carboxypeptidase (murein5px4px4p) (periplasm) (EC 3.4.16.4), no gene assigned.
- H2O + two linked disacharide pentapeptide murein units (uncrosslinked, middle of chain) ⇌ D-Alanine + two linked disacharide pentapeptide and tetrapeptide murein units (uncrosslinked, middle of chain) in the cytosol. murein D,D-carboxypeptidase (murein5p5p) (periplasm) (EC 3.4.16.4), no gene assigned.
- H2O + two linked disacharide pentapeptide and tetrapeptide murein units (uncrosslinked, middle of chain) ⇌ D-Alanine + two linked disacharide tetrapeptide murein units (uncrosslinked, middle of chain) in the cytosol. murein D,D-carboxypeptidase (murein5p4p) (periplasm) (EC 3.4.16.4), no gene assigned.
- H2O + two linked disacharide pentapeptide and tripeptide murein units (uncrosslinked, middle of chain) ⇌ D-Alanine + two linked disacharide tetrapeptide and tripeptide murein units (uncrosslinked, middle of chain) in the cytosol. murein D,D-carboxypeptidase (murein5p3p) (periplasm) (EC 3.4.16.4), no gene assigned.
- H2O + two linked disacharide tetrapeptide and tripeptide murein units (uncrosslinked, middle of chain) ⇌ D-Alanine + two linked disacharide tripeptide murein units (uncrosslinked, middle of chain) in the cytosol. murein L,D-carboxypeptidase (murein4p3p) (periplasm) (EC 3.4.17.13), no gene assigned.
- 45 ATP + 45 D-Alanine + Prenol-45n teichoic acid → 45 PPi + 45 AMP + Prenol-45n teichoic acid-alanine substituted in the cytosol. D-alanine-poly(phosphoribitol) ligase (EC 6.1.1.13), no gene assigned.
- H2O + two disacharide linked murein units, pentapeptide crosslinked tetrapeptide (A2pm->D-ala) (middle of chain) ⇌ two linked disacharide pentapeptide and tetrapeptide murein units (uncrosslinked, middle of chain) in the cytosol. murein D,D-endopeptidase (murein5px4p) (periplasm), no gene assigned.
- H2O + 5'-Ribonucleotide → Phosphate + H+ + Ribonucleoside in the cytosol. 5'-ribonucleotide phosphohydrolase (EC 3.1.3.5), no gene assigned.
- H2S2O3 + O-Acetyl-L-serine + trdrd → Acetate + Sulfite + L-Cysteine + trdox in the cytosol. cysteine synthase (Thiosulfate) (EC 4.2.99.8, 2.5.1.47, 2.5.1.49), no gene assigned.
- NADH + NH3 + 2-Oxo acid → H2O + NAD + alpha-Amino acid in the cytosol. rxn05778 (EC 1.4.1.1, 1.4.1.2, 1.4.1.3, 1.4.1.4, 1.4.1.5, 1.4.1.7, 1.4.1.8, 1.4.1.9, 1.4.1.10, 1.4.1.12, 1.4.1.15, 1.4.1.19, 1.4.1.20), no gene assigned.
- NADPH + NH3 + 2-Oxo acid → H2O + NADP + alpha-Amino acid in the cytosol. rxn05779 (EC 1.4.1.1, 1.4.1.2, 1.4.1.3, 1.4.1.4, 1.4.1.5, 1.4.1.7, 1.4.1.8, 1.4.1.9, 1.4.1.10, 1.4.1.12, 1.4.1.15, 1.4.1.19, 1.4.1.20), no gene assigned.
- H2O + NAD + RCHO → NADH + Carboxylic acid + 2 H+ in the cytosol. Aldehyde:NAD+ oxidoreductase (EC 1.2.1.3), no gene assigned.
- H2O + Acyl phosphate → Phosphate + Carboxylic acid + 2 H+ in the cytosol. Acyl phosphate phosphohydrolase (EC 3.6.1.7), no gene assigned.
- H2O + 3-Acylpyruvate → Pyruvate + Carboxylic acid + H+ in the cytosol. 3-Acylpyruvate acylhydrolase (EC 3.7.1.5), no gene assigned.
- NADH + H+ + Ketone → NAD + Secondary alcohol in the cytosol. Secondary_alcohol:NAD+ oxidoreductase (EC 1.1.1.1), no gene assigned.
- H2O + Phosphate monoester → Phosphate + Alcohol + H+ in the cytosol. Orthophosphoric-monoester phosphohydrolase (alkaline optimum) (EC 3.1.3.1, 3.1.3.2), no gene assigned.
- 2 S-Adenosyl-L-methionine + S + Dethiobiotin → 2 L-Methionine + BIOT + 2 5'-Deoxyadenosine in the cytosol. Dethiobiotin:sulfur sulfurtransferase (EC 2.8.1.6), no gene assigned.
- S-Adenosyl-L-methionine + Dihydroflavodoxin + [Formate C-acetyltransferase]-glycine ⇌ L-Methionine + 5'-Deoxyadenosine + Flavodoxin semiquinone + [Formate C-acetyltransferase]-glycin-2-yl radical in the cytosol. Formate acetyltransferase-glycine (EC 1.97.1.4), no gene assigned.
- 2 H2O + Lecithin → 2 Carboxylic acid + 2 H+ + Glycerophosphocholine in the cytosol. 2-Lysophosphatidylcholine acylhydrolase (EC 3.1.1.5), no gene assigned.
- (2R,3S)-2,3-Dimethylmalate → Pyruvate + Propionate in the cytosol. 2,3-Dimethylmalate pyruvate-lyase (EC 4.1.3.32), no gene assigned.
- NADH + H+ + trans-2,3-Dehydroacyl-[acyl-carrier protein] → NAD + Acyl-[acyl-carrier protein] in the cytosol. acyl-[acyl-carrier-protein]:NAD+ oxidoreductase (EC 1.3.1.9), no gene assigned.
- NADH + H+ + Q → NAD + QH2 in the cytosol. NADH:ubiquinone oxidoreductase (EC 1.6.5.3), no gene assigned.
- H2O + Protein tyrosine phosphate → Phosphate + H+ + Protein tyrosine in the cytosol. Protein-tyrosine-phosphate phosphohydrolase (EC 3.1.3.48), no gene assigned.
- S-Adenosyl-L-methionine + DNA adenine → S-Adenosyl-homocysteine + H+ + DNA 6-methylaminopurine in the cytosol. rxn06285 (EC 2.1.1.72), no gene assigned.
- tRNA uridine → tRNA pseudouridine in the cytosol. tRNA-uridine uracilmutase (EC 5.4.99.12), no gene assigned.
- (R)-3-Hydroxyacyl-CoA ⇌ H2O + cis-2,3-Dehydroacyl-CoA in the cytosol. (3R)-3-Hydroxyacyl-CoA hydro-lyase (EC 4.2.1.17), no gene assigned.
- S-Adenosyl-L-methionine + Phospholipid olefinic fatty acid → S-Adenosyl-homocysteine + H+ + Phospholipid cyclopropane fatty acid in the cytosol. S-Adenosyl-L-methionine:unsaturated-phospholipid methyltransferase (EC 2.1.1.79), no gene assigned.
- H2O + ADP-D-ribosyl-[dinitrogen reductase] ⇌ ADP-D-ribose + [Dinitrogen reductase] in the cytosol. ADP-D-ribosyl-[dinitrogen reductase] ADPribosylhydrolase (EC 3.2.2.24), no gene assigned.
- Base Q + tRNA guanine → H+ + Guanine + tRNA queuine in the cytosol. tRNA-guanine:queuine tRNA-ribosyltransferase (EC 2.4.2.29), no gene assigned.
- H2O + Monoamide of a dicarboxylic acid → NH3 + Dicarboxylate in the cytosol. Monoamide of a dicarboxylic acid amidohydrolase (EC 3.5.1.3), no gene assigned.
- H2O + Monocarboxylic acid amide → NH3 + Carboxylic acid in the cytosol. Monocarboxylic acid amide amidohydrolase (EC 3.5.1.4), no gene assigned.
- UDP-glucose + (Glycerophosphate)n ⇌ UDP + alpha-D-Glucosylpoly(glycerol phosphate) in the cytosol. UDPglucose:poly(glycerol-phosphate) alpha-D-glucosyltransferase (EC 2.4.1.52), no gene assigned.
- H2O + S-(2-Hydroxyacyl)glutathione → GSH + 2-Hydroxy carboxylate in the cytosol. S-(2-Hydroxyacyl)glutathione hydrolase (EC 3.1.2.6), no gene assigned.
- H+ + Amino acid + (5-L-Glutamyl)-peptide ⇌ Peptide + 5-L-Glutamyl amino acid in the cytosol. (5-Glutamyl)-peptide:amino-acid 5-glutamyltransferase (EC 2.3.2.2), no gene assigned.
- H+ + Se-Methylselenocysteine + (5-L-Glutamyl)-peptide ⇌ 5-L-Glutamyl-Se-methylselenocysteine + Peptide in the cytosol. (5-Glutamyl)-peptide:amino-acid 5-glutamyltransferase (EC 2.3.2.2), no gene assigned.
- H2O + N-Substituted aminoacyl-tRNA → H+ + tRNA + N-Substituted amino acid in the cytosol. Aminoacyl-tRNA aminoacylhydrolase (EC 3.1.1.29), no gene assigned.
- Ribonucleoside triphosphate + trdrd → H2O + 2'-Deoxyribonucleoside triphosphate + trdox in the cytosol. 2'-Deoxyribonucleoside triphosphate:oxydized-thioredoxin (EC 1.17.4.2), no gene assigned.
- cis-3-Chloro-2-propene-1-ol → 2 H+ + cis-3-Chloroallyl aldehyde in the cytosol. rxn06889 (EC 1.1.1.1), no gene assigned.
- H2O + Formyl-L-methionyl peptide ⇌ Formate + H+ + Methionyl peptide in the cytosol. Formyl-L-methionyl peptide amidohydrolase (EC 3.5.1.88), no gene assigned.
- 2 H+ + O2- + Reduced rubredoxin ⇌ H2O2 + Oxidized rubredoxin in the cytosol. rubredoxin:superoxide oxidoreductase (EC 1.15.1.2), no gene assigned.
- H2O + H+ + N-Carbamoyl-L-amino acid ⇌ CO2 + NH3 + L-Amino acid in the cytosol. N-carbamoyl-L-amino acid amidohydrolase (EC 3.5.1.87), no gene assigned.
- H2O + Amide → NH3 + Carboxylic acid in the cytosol. rxn07056 (EC 3.5.1.1, 3.5.1.2, 3.5.1.3, 3.5.1.4, 3.5.1.5, 3.5.1.6, 3.5.1.12, 3.5.1.19, 3.5.1.20, 3.5.1.29, 3.5.1.30, 3.5.1.35, 3.5.1.38, 3.5.1.42, 3.5.1.43, 3.5.1.44), no gene assigned.
- NH3 + Amide → H2O + H+ + Amidines in the cytosol. rxn07059 (EC 3.5.3.5, 3.5.3.6, 3.5.3.9, 3.5.3.12, 3.5.3.13), no gene assigned.
- NADH + H+ + Chinone → NAD + Quinol in the cytosol. NADH:quinone oxidoreductase (EC 1.6.5.2), no gene assigned.
- NADPH + H+ + 3-oxo-cis-dodec-5-enoyl-[acyl-carrier protein] → NADP + (R)-3-hydroxy-cis-dodec-5-enoyl-[acyl-carrier protein] in the cytosol. 3-oxoacyl-[acyl-carrier-protein] reductase (n-C12:1) (EC 1.1.1.100), no gene assigned.
- NADPH + H+ + 3-oxo-cis-myristol-7-eoyl-[acyl-carrier protein] → NADP + (R)-3-hydroxy-cis-myristol-7-eoyl-[acyl-carrier protein] in the cytosol. 3-oxoacyl-[acyl-carrier-protein] reductase (n-C14:1) (EC 1.1.1.100), no gene assigned.
- NADPH + H+ + 3-oxo-cis-palm-9-eoyl-[acyl-carrier protein] → NADP + (R)-3-hydroxy-cis-palm-9-eoyl-[acyl-carrier protein] in the cytosol. 3-oxoacyl-[acyl-carrier-protein] reductase (n-C16:1) (EC 1.1.1.100), no gene assigned.
- NADPH + H+ + 3-Oxooctadecanoyl-[acyl-carrier protein] → NADP + R-3-Hydroxyoctadecanoyl-acyl-carrierprotein- in the cytosol. 3-oxoacyl-[acyl-carrier-protein] reductase (n-C18:0) (EC 1.1.1.100), no gene assigned.
- NADPH + H+ + 3-oxo-cis-vacc-11-enoyl-[acyl-carrier protein] → NADP + (R)-3-hydroxy-cis-vacc-11-enoyl-[acyl-carrier protein] in the cytosol. 3-oxoacyl-[acyl-carrier-protein] reductase (n-C18:1) (EC 1.1.1.100), no gene assigned.
- NADPH + H+ + Acetoacetyl-ACP → NADP + (R)-3-Hydroxyacyl-[acyl-carrier protein] in the cytosol. 3-oxoacyl-[acyl-carrier-protein] reductase (n-C4:0) (EC 1.1.1.100), no gene assigned.
- H2O + Arbutin-6P → D-glucose-6-phosphate + Quinol in the cytosol. Arbutin 6-phosphate glucohydrolase (EC 3.2.1.86), no gene assigned.
- 2 H2O + 2 H+ + Allantoate → CO2 + 2 NH3 + Ureidoglycolate in the cytosol. allantoate amidohydrolase (EC 3.5.3.9), no gene assigned.
- S-Adenosyl-L-methionine + S + Dethiobiotin → L-Methionine + H+ + BIOT + 5'-Deoxyadenosine in the cytosol. Biotin synthase (EC 2.8.1.6), no gene assigned.
- 2 S-Adenosyl-L-methionine + Phosphatidylglycerol dihexadec-9-enoyl → 2 S-Adenosyl-homocysteine + 2 H+ + cyclopropane phosphatidylglycerol dihexadec-9,10-cyclo-anoyl in the cytosol. cyclopropane fatty acid synthase (Phosphatidylglycerol, n-C16:0) (EC 2.1.1.79), no gene assigned.
- 2 S-Adenosyl-L-methionine + Phosphatidylglycerol dioctadec-11-enoyl → 2 S-Adenosyl-homocysteine + 2 H+ + cyclopropane phosphatidylglycerol dioctadec-11,12-cyclo-anoyl in the cytosol. cyclopropane fatty acid synthase (Phosphatidylglycerol, n-C18:0) (EC 2.1.1.79), no gene assigned.
- ATP + 1,2-Diacyl-sn-glycerol didodecanoyl → ADP + 1,2-didodecanoyl-sn-glycerol 3-phosphate in the cytosol. diacylglycerol kinase (n-C12:0) (EC 2.7.1.107), no gene assigned.
- ATP + 1,2-Diacyl-sn-glycerol ditetradecanoyl → ADP + 1,2-ditetradecanoyl-sn-glycerol 3-phosphate in the cytosol. diacylglycerol kinase (n-C14:0) (EC 2.7.1.107), no gene assigned.
- ATP + 1,2-Diacyl-sn-glycerol ditetradec-7-enoyl → ADP + 1,2-ditetradec-7-enoyl-sn-glycerol 3-phosphate in the cytosol. diacylglycerol kinase (n-C14:1) (EC 2.7.1.107), no gene assigned.
- ATP + 1,2-Diacyl-sn-glycerol dihexadecanoyl → ADP + 1,2-dihexadecanoyl-sn-glycerol 3-phosphate in the cytosol. diacylglycerol kinase (n-C16:0) (EC 2.7.1.107), no gene assigned.
- ATP + 1,2-Diacyl-sn-glycerol dihexadec-9-enoyl → ADP + 1,2-dihexadec-9-enoyl-sn-glycerol 3-phosphate in the cytosol. diacylglycerol kinase (n-C16:1) (EC 2.7.1.107), no gene assigned.
- ATP + 1,2-Diacyl-sn-glycerol dioctadecanoyl → ADP + 1,2-dioctadecanoyl-sn-glycerol 3-phosphate in the cytosol. diacylglycerol kinase (n-C18:0) (EC 2.7.1.107), no gene assigned.
- ATP + 1,2-Diacyl-sn-glycerol dioctadec-11-enoyl → ADP + 1,2-dioctadec-11-enoyl-sn-glycerol 3-phosphate in the cytosol. diacylglycerol kinase (n-C18:1) (EC 2.7.1.107), no gene assigned.
- NADH + H+ + trans-3-cis-5-dodecenoyl-[acyl-carrier protein] → NAD + cis-dodec-5-enoyl-[acyl-carrier protein] in the cytosol. enoyl-[acyl-carrier-protein] reductase (NADH) (n-C12:1) (EC 1.3.1.9), no gene assigned.
- NADH + H+ + trans-3-cis-7-myristoleoyl-[acyl-carrier protein] → NAD + Tetradecenoyl-ACP in the cytosol. enoyl-[acyl-carrier-protein] reductase (NADH) (n-C14:1) (EC 1.3.1.9), no gene assigned.
- NADH + H+ + trans-3-cis-9-palmitoleoyl-[acyl-carrier protein] → NAD + Hexadecenoyl-ACP in the cytosol. enoyl-[acyl-carrier-protein] reductase (NADH) (n-C16:1) (EC 1.3.1.9), no gene assigned.
- NADH + H+ + trans-octadec-2-enoyl-[acyl-carrier protein] → NAD + Octadecanoyl-ACP in the cytosol. enoyl-[acyl-carrier-protein] reductase (NADH) (n-C18:0) (EC 1.3.1.9), no gene assigned.
- NADH + H+ + trans-3-cis-11-vacceoyl-[acyl-carrier protein] → NAD + Octadecenoyl-ACP in the cytosol. enoyl-[acyl-carrier-protein] reductase (NADH) (n-C18:1) (EC 1.3.1.9), no gene assigned.
- H2O + (2E)-Octadecenoyl-CoA → (S)-3-Hydroxyoctadecanoyl-CoA in the cytosol. 3-hydroxyacyl-CoA dehydratase (3-hydroxyoctadecanoyl-CoA) (EC 4.2.1.17), no gene assigned.
- H2O + Glycerophosphoserine → L-Serine + Glycerol-3-phosphate in the cytosol. Glycerophosphodiester phosphodiesterase (Glycerophosphoserine) (EC 3.1.4.46), no gene assigned.
- H2O + 1-Acyl-sn-glycero-3-phosphoethanolamine dodecanoyl → H+ + Glycerophosphoethanolamine + ddca in the cytosol. Lysophospholipase L1 (2-acylglycerophosphoethanolamine, n-C12:0) (periplasm) (EC 3.1.1.5), no gene assigned.
- H2O + 1-Acyl-sn-glycero-3-phosphoethanolamine tetradecanoyl → H+ + Glycerophosphoethanolamine + Myristic acid in the cytosol. Lysophospholipase L1 (2-acylglycerophosphoethanolamine, n-C14:0) (periplasm) (EC 3.1.1.5), no gene assigned.
- H2O + 1-Acyl-sn-glycero-3-phosphoethanolamine tetradec-7-enoyl → H+ + Glycerophosphoethanolamine + tetradecenoate in the cytosol. Lysophospholipase L1 (2-acylglycerophosphoethanolamine, n-C14:1) (periplasm) (EC 3.1.1.5), no gene assigned.
- H2O + 1-Acyl-sn-glycero-3-phosphoethanolamine hexadecanoyl → H+ + Palmitate + Glycerophosphoethanolamine in the cytosol. Lysophospholipase L1 (2-acylglycerophosphoethanolamine, n-C16:0) (periplasm) (EC 3.1.1.5), no gene assigned.
- H2O + 1-Acyl-sn-glycero-3-phosphoethanolamine hexadec-9-enoyl → H+ + Glycerophosphoethanolamine + hexadecenoate in the cytosol. Lysophospholipase L1 (2-acylglycerophosphoethanolamine, n-C16:1) (periplasm) (EC 3.1.1.5), no gene assigned.
- H2O + H+ + L-2-Lysophosphatidylethanolamine → Glycerophosphoethanolamine + ocdca in the cytosol. Lysophospholipase L1 (2-acylglycerophosphoethanolamine, n-C18:0) (periplasm) (EC 3.1.1.5), no gene assigned.
- H2O + L-2-Lysophosphatidylethanolamine → H+ + Glycerophosphoethanolamine + octadecenoate in the cytosol. Lysophospholipase L1 (2-acylglycerophosphoethanolamine, n-C18:1) (periplasm) (EC 3.1.1.5), no gene assigned.
- H2O + 1-Acyl-sn-glycero-3-phosphoglycerol dodecanoyl → H+ + ddca + Glycerophosphoglycerol in the cytosol. Lysophospholipase L1 (2-acylglycerophosphoglycerol, n-C12:0) (periplasm) (EC 3.1.1.5), no gene assigned.
- H2O + Glycerophosphoglycerol → Glycerol-3-phosphate + Glycerol in the cytosol. Glycerophosphodiester phosphodiesterase (Glycerophosphoglycerol) (EC 3.1.4.46), no gene assigned.
- H2O + 1-Acyl-sn-glycero-3-phosphoglycerol tetradecanoyl → H+ + Glycerophosphoglycerol + Myristic acid in the cytosol. Lysophospholipase L1 (2-acylglycerophosphoglycerol, n-C14:0) (periplasm) (EC 3.1.1.5), no gene assigned.
- H2O + 1-Acyl-sn-glycero-3-phosphoglycerol tetradec-7-enoyl → H+ + Glycerophosphoglycerol + tetradecenoate in the cytosol. Lysophospholipase L1 (2-acylglycerophosphoglycerol, n-C14:1) (periplasm) (EC 3.1.1.5), no gene assigned.
- H2O + 1-Acyl-sn-glycero-3-phosphoglycerol hexadecanoyl → H+ + Palmitate + Glycerophosphoglycerol in the cytosol. Lysophospholipase L1 (2-acylglycerophosphoglycerol, n-C16:0) (periplasm) (EC 3.1.1.5), no gene assigned.
- H2O + 1-Acyl-sn-glycero-3-phosphoglycerol hexadec-9-enoyl → H+ + Glycerophosphoglycerol + hexadecenoate in the cytosol. Lysophospholipase L1 (2-acylglycerophosphoglycerol, n-C16:1) (periplasm) (EC 3.1.1.5), no gene assigned.
- H2O + 1-Acyl-sn-glycero-3-phosphoglycerol octadecanoyl → H+ + ocdca + Glycerophosphoglycerol in the cytosol. Lysophospholipase L1 (2-acylglycerophosphoglycerol, n-C18:0) (periplasm) (EC 3.1.1.5), no gene assigned.
- H2O + 1-Acyl-sn-glycero-3-phosphoglycerol octadec-11-enoyl → H+ + Glycerophosphoglycerol + octadecenoate in the cytosol. Lysophospholipase L1 (2-acylglycerophosphoglycerol, n-C18:1) (periplasm) (EC 3.1.1.5), no gene assigned.
- H2O + 2-dodecanoyl-sn-glycerol 3-phosphate → H+ + Glycerol-3-phosphate + ddca in the cytosol. Lysophospholipase L2 (2-acylglycerophosphotidate, n-C12:0) (EC 3.1.1.5), no gene assigned.
- H2O + 2-tetradecanoyl-sn-glycerol 3-phosphate → H+ + Glycerol-3-phosphate + Myristic acid in the cytosol. Lysophospholipase L2 (2-acylglycerophosphotidate, n-C14:0) (EC 3.1.1.5), no gene assigned.
- H2O + 2-tetradec-7-enoyl-sn-glycerol 3-phosphate → H+ + Glycerol-3-phosphate + tetradecenoate in the cytosol. Lysophospholipase L2 (2-acylglycerophosphotidate, n-C14:1) (EC 3.1.1.5), no gene assigned.
- H2O + 2-hexadecanoyl-sn-glycerol 3-phosphate → H+ + Glycerol-3-phosphate + Palmitate in the cytosol. Lysophospholipase L2 (2-acylglycerophosphotidate, n-C16:0) (EC 3.1.1.5), no gene assigned.
- H2O + 2-hexadec-9-enoyl-sn-glycerol 3-phosphate → H+ + Glycerol-3-phosphate + hexadecenoate in the cytosol. Lysophospholipase L2 (2-acylglycerophosphotidate, n-C16:1) (EC 3.1.1.5), no gene assigned.
- H2O + 2-octadecanoyl-sn-glycerol 3-phosphate → H+ + Glycerol-3-phosphate + ocdca in the cytosol. Lysophospholipase L2 (2-acylglycerophosphotidate, n-C18:0) (EC 3.1.1.5), no gene assigned.
- H2O + 2-octadec-11-enoyl-sn-glycerol 3-phosphate → H+ + Glycerol-3-phosphate + octadecenoate in the cytosol. Lysophospholipase L2 (2-acylglycerophosphotidate, n-C18:1) (EC 3.1.1.5), no gene assigned.
- H2O + 2-Acyl-sn-glycero-3-phosphoethanolamine dodecanoyl → H+ + Glycerophosphoethanolamine + ddca in the cytosol. Lysophospholipase L2 (2-acylglycerophosphoethanolamine, n-C12:0) (EC 3.1.1.5), no gene assigned.
- H2O + 2-Acyl-sn-glycero-3-phosphoethanolamine tetradecanoyl → H+ + Glycerophosphoethanolamine + Myristic acid in the cytosol. Lysophospholipase L2 (2-acylglycerophosphoethanolamine, n-C14:0) (EC 3.1.1.5), no gene assigned.
- H2O + 2-Acyl-sn-glycero-3-phosphoethanolamine tetradec-7-enoyl → H+ + Glycerophosphoethanolamine + tetradecenoate in the cytosol. Lysophospholipase L2 (2-acylglycerophosphoethanolamine, n-C14:1) (EC 3.1.1.5), no gene assigned.
- H2O + 2-Acyl-sn-glycero-3-phosphoethanolamine (n-C16:0) → H+ + Palmitate + Glycerophosphoethanolamine in the cytosol. Lysophospholipase L2 (2-acylglycerophosphoethanolamine, n-C16:0) (EC 3.1.1.5), no gene assigned.
- H2O + 2-Acyl-sn-glycero-3-phosphoethanolamine hexadec-9-enoyl → H+ + Glycerophosphoethanolamine + hexadecenoate in the cytosol. Lysophospholipase L2 (2-acylglycerophosphoethanolamine, n-C16:1) (EC 3.1.1.5), no gene assigned.
- H2O + 2-Acyl-sn-glycero-3-phosphoethanolamine (n-C18:0) → H+ + Glycerophosphoethanolamine + ocdca in the cytosol. Lysophospholipase L2 (2-acylglycerophosphoethanolamine, n-C18:0) (EC 3.1.1.5), no gene assigned.
- H2O + 2-Acyl-sn-glycero-3-phosphoethanolamine octadec-11-enoyl → H+ + Glycerophosphoethanolamine + octadecenoate in the cytosol. Lysophospholipase L2 (2-acylglycerophosphoethanolamine, n-C18:1) (EC 3.1.1.5), no gene assigned.
- H2O + 2-Acyl-sn-glycero-3-phosphoglycerol dodecanoyl → H+ + ddca + Glycerophosphoglycerol in the cytosol. Lysophospholipase L2 (2-acylglycerophosphoglycerol, n-C12:0) (EC 3.1.1.5), no gene assigned.
- H2O + 2-Acyl-sn-glycero-3-phosphoglycerol tetradecanoyl → H+ + Glycerophosphoglycerol + Myristic acid in the cytosol. Lysophospholipase L2 (2-acylglycerophosphoglycerol, n-C14:0) (EC 3.1.1.5), no gene assigned.
- H2O + 2-Acyl-sn-glycero-3-phosphoglycerol tetradec-7-enoyl → H+ + Glycerophosphoglycerol + tetradecenoate in the cytosol. Lysophospholipase L2 (2-acylglycerophosphoglycerol, n-C14:1) (EC 3.1.1.5), no gene assigned.
- H2O + 2-Acyl-sn-glycero-3-phosphoglycerol hexadecanoyl → H+ + Palmitate + Glycerophosphoglycerol in the cytosol. Lysophospholipase L2 (2-acylglycerophosphoglycerol, n-C16:0) (EC 3.1.1.5), no gene assigned.
- H2O + 2-Acyl-sn-glycero-3-phosphoglycerol hexadec-9-enoyl → H+ + Glycerophosphoglycerol + hexadecenoate in the cytosol. Lysophospholipase L2 (2-acylglycerophosphoglycerol, n-C16:1) (EC 3.1.1.5), no gene assigned.
- H2O + 2-Acyl-sn-glycero-3-phosphoglycerol octadecanoyl → H+ + ocdca + Glycerophosphoglycerol in the cytosol. Lysophospholipase L2 (2-acylglycerophosphoglycerol, n-C18:0) (EC 3.1.1.5), no gene assigned.
- H2O + 2-Acyl-sn-glycero-3-phosphoglycerol octadec-11-enoyl → H+ + Glycerophosphoglycerol + octadecenoate in the cytosol. Lysophospholipase L2 (2-acylglycerophosphoglycerol, n-C18:1) (EC 3.1.1.5), no gene assigned.
- ATP + L-Lysine + H+ + tRNA(Lys) → PPi + AMP + L-Lysine-tRNA (Lys) in the cytosol. Lysyl-tRNA synthetase (EC 6.1.1.6), no gene assigned.
- H2O + two disacharide linked murein units, pentapeptide crosslinked tetrapeptide (A2pm->D-ala) (middle of chain) ⇌ Ala-Ala + two disacharide linked murein units, tripeptide crosslinked tetrapeptide (A2pm->D-ala) (middle of chain) in the cytosol. murein L,D-carboxypeptidase (murein5px4p) (periplasm) (EC 3.4.17.13), no gene assigned.
- H2O + two linked disacharide pentapeptide murein units (uncrosslinked, middle of chain) ⇌ Ala-Ala + two linked disacharide pentapeptide and tripeptide murein units (uncrosslinked, middle of chain) in the cytosol. murein L,D-carboxypeptidase (murein5p5p) (periplasm) (EC 3.4.17.13), no gene assigned.
- H2O + dIMP → Phosphate + H+ + Deoxyinosine in the cytosol. 5'-nucleotidase (dIMP) (EC 3.1.3.5), no gene assigned.
- H2O + GTP → H+ + Guanosine + Triphosphate in the cytosol. Nucleoside triphosphate tripolyhydrolase (EC 3.1.5.1), no gene assigned.
- ATP + Phosphate + H+ ⇌ ADP + PPi in the cytosol. polyphosphate kinase (EC 2.7.4.1), no gene assigned.
- H2O + UDP-N-acetylglucosamine → UMP + N-Acetyl-D-glucosamine1-phosphate in the cytosol. UDP-N-acetyl-D-glucosamine pyrophosphohydrolase (periplasm) (EC 3.6.1.45), no gene assigned.
- UTP + N-Acetyl-D-glucosamine1-phosphate ⇌ PPi + UDP-N-acetyl-D-galactosamine in the cytosol. UDP-N-acetylglucosamine diphosphorylase (EC 2.7.7.23), no gene assigned.
- H2O + UDP-N-acetyl-D-galactosamine → UMP + N-Acetyl-D-galactosamine 1-phosphate in the cytosol. UDP-N-acetyl-D-galactosamine pyrophosphohydrolase (periplasm) (EC 3.6.1.45), no gene assigned.
- H2O + UDP-galactose → UMP + D-Galactose 1-phosphate in the cytosol. UDPgalactose pyrophosphohydrolase (EC 3.6.1.45), no gene assigned.
- H2O + UDPglucuronate → UMP + D-Glucuronate 1-phosphate in the cytosol. UDP-D-glucuronate pyrophosphohydrolase (periplasm) (EC 3.6.1.45), no gene assigned.
- 2-Methylcitrate → Pyruvate + Succinate in the cytosol. methyisocitrate lyase, mitochondrial (EC 4.1.3.30), no gene assigned.
- NADH + L-Glutamyl 5-phosphate ⇌ NAD + Phosphate + L-Glutamate5-semialdehyde in the cytosol. glutamate-5-semialdehyde dehydrogenase (EC 1.2.1.41), no gene assigned.
- H2O + trans-Hexacos-2-enoyl-CoA ⇌ (S)-3-Hydroxyhexacosyl-CoA in the cytosol. 3-hydroxyacyl-CoA dehydratase (3-hydroxyhexacosyl-CoA), peroxisomal (EC 4.2.1.17), no gene assigned.
- S + Dethiobiotin → 2 H+ + BIOT in the cytosol. biotin synthase (EC 2.8.1.6), no gene assigned.
- CTP + Mevalonic acid → CDP + 5-phosphomevalonate in the cytosol. mevalonate kinase (ctp) (EC 2.7.1.36), no gene assigned.
- 2 H2O + TPP → 2 Phosphate + 2 H+ + Thiamin in the cytosol. thiamin diphosphatase, extracellular (EC 3.1.3.2), no gene assigned.
- AIR → Phosphate + Glycolaldehyde + Toxopyrimidine in the cytosol. 4-amino-5-hydroxymethyl-2-methylpyrimidine synthetase, no gene assigned.
- Starch ⇌ Dextrin in the cytosol. alpha-amylase (EC 3.2.1.1), no gene assigned.
- H2O + Salicin-6P → D-glucose-6-phosphate + Saligenin in the cytosol. Salicin 6-phosphate glucohydrolase (EC 3.2.1.86), no gene assigned.
- NAD + GTP → NADP + GDP in the cytosol. NAD kinase (GTP) (EC 2.7.1.23), no gene assigned.
- NAD + dGTP → NADP + dGDP in the cytosol. NAD kinase (dGTP) (EC 2.7.1.23), no gene assigned.
- H+ + 3-Phosphoglycerate + dGTP ⇌ 1,3-Bisphospho-D-glycerate + dGDP in the cytosol. rxn90002 (EC 2.7.2.3), no gene assigned.
- H2O + 1,3-Bisphospho-D-glycerate → Phosphate + 2 H+ + 3-Phosphoglycerate in the cytosol. 3-Phospho-D-glyceroyl phosphate phosphohydrolase (EC 3.6.1.7), no gene assigned.
- H+ + dATP + 3-Phosphoglycerate ⇌ dADP + 1,3-Bisphospho-D-glycerate in the cytosol. rxn90003 (EC 2.7.2.3), no gene assigned.
- NAD + TTP → NADP + dTDP in the cytosol. NAD kinase (dTTP) (EC 2.7.1.23), no gene assigned.
- 3 H2O + 2,3-diketo5-methylthio-1-phosphopentane → Phosphate + Formate + 7 H+ + 4-methylthio 2-oxobutyrate in the cytosol. 2,3-diketo-5-methylthio-1-phosphopentane degradation reaction, no gene assigned.
- H2O + ATP + Cbl ⇌ Phosphate + PPi + Calomide in the cytosol. cob(I)alamin adenosyltransferase (EC 2.5.1.17), no gene assigned.
- 45 CDPglycerol + N-Acetyl-beta-D-mannosaminyl-1,4-N-acetyl-D- glucosaminyldiphosphoundecaprenol → 45 CMP + Prenol-45n teichoic acid in the cytosol. CDP-glycerol:poly(glycerophosphate) glycerophosphotransferase (EC 2.7.8.12), no gene assigned.
- 45 UDP-glucose + Prenol-45n teichoic acid → 45 UDP + Prenol-45n teichoic acid-glucose substituted in the cytosol. Poly(glycerol-phosphate) alpha-glucosyltransferase (EC 2.4.1.52), no gene assigned.
- CO2 + Diisoheptadecanoylphosphatidylethanolamine → 2 H+ + Diisoheptadecanoylphosphatidylserine in the cytosol. isoheptadecanoyl-phosphatidylserine decarboxylase (EC 4.1.1.65), no gene assigned.
- CO2 + Dianteisoheptadecanoylphosphatidylethanolamine → 2 H+ + Dianteisoheptadecanoylphosphatidylserine in the cytosol. anteisoheptadecanoyl-phosphatidylserine decarboxylase (EC 4.1.1.65), no gene assigned.
- CO2 + Diisotetradecanoylphosphatidylethanolamine → 2 H+ + Diisotetradecanoylphosphatidylserine in the cytosol. isotetradecanoyl-phosphatidylserine decarboxylase (EC 4.1.1.65), no gene assigned.
- CO2 + Diisopentadecanoylphosphatidylethanolamine → 2 H+ + Diisopentadecanoylphosphatidylserine in the cytosol. isopentadecanoyl-phosphatidylserine decarboxylase (EC 4.1.1.65), no gene assigned.
- CO2 + Dianteisopentadecanoylphosphatidylethanolamine → 2 H+ + Dianteisopentadecanoylphosphatidylserine in the cytosol. anteisopentadecanoyl-phosphatidylserine decarboxylase (EC 4.1.1.65), no gene assigned.
- CO2 + Diisohexadecanoylphosphatidylethanolamine → 2 H+ + Diisohexadecanoylphosphatidylserine in the cytosol. isohexadecanoyl-phosphatidylserine decarboxylase (EC 4.1.1.65), no gene assigned.
- ATP + 1,2-Diisoheptadecanoyl-sn-glycerol → ADP + 1,2-diisoheptadecanoyl-sn-glycerol 3-phosphate in the cytosol. isoheptadecanoyl-Diacylglycerol kinase (EC 2.7.1.107), no gene assigned.
- ATP + 1,2-Dianteisoheptadecanoyl-sn-glycerol → ADP + 1,2-dianteisoheptadecanoyl-sn-glycerol 3-phosphate in the cytosol. anteisoheptadecanoyl-Diacylglycerol kinase (EC 2.7.1.107), no gene assigned.
- ATP + 1,2-Diisotetradecanoyl-sn-glycerol → ADP + 1,2-diisotetradecanoyl-sn-glycerol 3-phosphate in the cytosol. isotetradecanoyl-Diacylglycerol kinase (EC 2.7.1.107), no gene assigned.
- ATP + 1,2-Diisopentadecanoyl-sn-glycerol → ADP + 1,2-diisopentadecanoyl-sn-glycerol 3-phosphate in the cytosol. isopentadecanoyl-Diacylglycerol kinase (EC 2.7.1.107), no gene assigned.
- ATP + 1,2-Dianteisopentadecanoyl-sn-glycerol → ADP + 1,2-dianteisopentadecanoyl-sn-glycerol 3-phosphate in the cytosol. anteisopentadecanoyl-Diacylglycerol kinase (EC 2.7.1.107), no gene assigned.
- ATP + 1,2-Diisohexadecanoyl-sn-glycerol → ADP + 1,2-diisohexadecanoyl-sn-glycerol 3-phosphate in the cytosol. isohexadecanoyl-Diacylglycerol kinase (EC 2.7.1.107), no gene assigned.
- 24 CDPglycerol + Diglucosyl-1,2 dipalmitoylglycerol → 24 CMP + Palmitoyllipoteichoic acid (n=24), linked, unsubstituted in the cytosol. palmitoyl-lipoteichoic acid synthesis (n=24), linked, unsubstituted (EC 2.7.8.12), no gene assigned.
- 24 UDP-glucose + Palmitoyllipoteichoic acid (n=24), linked, unsubstituted → 24 UDP + Palmitoyllipoteichoic acid (n=24), linked, glucose substituted in the cytosol. palmitoyl-lipoteichoic acid synthesis (n=24), linked, glucose substituted (EC 2.4.1.52), no gene assigned.
- 24 CDPglycerol + Diglucosyl-1,2 dimyristoylglycerol → 24 CMP + Myristoyllipoteichoic acid (n=24), linked, unsubstituted in the cytosol. myristoyl-lipoteichoic acid synthesis (n=24), linked, unsubstituted (EC 2.7.8.12), no gene assigned.
- 24 UDP-glucose + Myristoyllipoteichoic acid (n=24), linked, unsubstituted → 24 UDP + Myristoyllipoteichoic acid (n=24), linked, glucose substituted in the cytosol. myristoyl-lipoteichoic acid synthesis (n=24), linked, glucose substituted (EC 2.4.1.52), no gene assigned.
- 24 CDPglycerol + Diglucosyl-1,2 distearoylglycerol → 24 CMP + Stearoyllipoteichoic acid (n=24), linked, unsubstituted in the cytosol. stearoyl-lipoteichoic acid synthesis (n=24), linked, unsubstituted (EC 2.7.8.12), no gene assigned.
- 24 UDP-glucose + Stearoyllipoteichoic acid (n=24), linked, unsubstituted → 24 UDP + Stearoyllipoteichoic acid (n=24), linked, glucose substituted in the cytosol. stearoyl-lipoteichoic acid synthesis (n=24), linked, glucose substituted (EC 2.4.1.52), no gene assigned.
- 24 CDPglycerol + Diglucosyl-1,2 diisoheptadecanoylglycerol → 24 CMP + Isoheptadecanoyllipoteichoic acid (n=24), linked, unsubstituted in the cytosol. isoheptadecanoyl-lipoteichoic acid synthesis (n=24), linked, unsubstituted (EC 2.7.8.12), no gene assigned.
- 24 UDP-glucose + Isoheptadecanoyllipoteichoic acid (n=24), linked, unsubstituted → 24 UDP + Isoheptadecanoyllipoteichoic acid (n=24), linked, glucose substituted in the cytosol. isoheptadecanoyl-lipoteichoic acid synthesis (n=24), linked, glucose substituted (EC 2.4.1.52), no gene assigned.
- 24 CDPglycerol + Diglucosyl-1,2 dianteisoheptadecanoylglycerol → 24 CMP + Anteisoheptadecanoyllipoteichoic acid (n=24), linked, unsubstituted in the cytosol. anteisoheptadecanoyl-lipoteichoic acid synthesis (n=24), linked, unsubstituted (EC 2.7.8.12), no gene assigned.
- 24 UDP-glucose + Anteisoheptadecanoyllipoteichoic acid (n=24), linked, unsubstituted → 24 UDP + Anteisoheptadecanoyllipoteichoic acid (n=24), linked, glucose substituted in the cytosol. anteisoheptadecanoyl-lipoteichoic acid synthesis (n=24), linked, glucose substituted (EC 2.4.1.52), no gene assigned.
- 24 CDPglycerol + Diglucosyl-1,2 diisotetradecanoylglycerol → 24 CMP + Isotetradecanoyllipoteichoic acid (n=24), linked, unsubstituted in the cytosol. isotetradecanoyl-lipoteichoic acid synthesis (n=24), linked, unsubstituted (EC 2.7.8.12), no gene assigned.
- 24 UDP-glucose + Isotetradecanoyllipoteichoic acid (n=24), linked, unsubstituted → 24 UDP + Isotetradecanoyllipoteichoic acid (n=24), linked, glucose substituted in the cytosol. isotetradecanoyl-lipoteichoic acid synthesis (n=24), linked, glucose substituted (EC 2.4.1.52), no gene assigned.
- 24 CDPglycerol + Diglucosyl-1,2 diisopentadecanoylglycerol → 24 CMP + Isopentadecanoyllipoteichoic acid (n=24), linked, unsubstituted in the cytosol. isopentadecanoyl-lipoteichoic acid synthesis (n=24), linked, unsubstituted (EC 2.7.8.12), no gene assigned.
- 24 UDP-glucose + Isopentadecanoyllipoteichoic acid (n=24), linked, unsubstituted → 24 UDP + Isopentadecanoyllipoteichoic acid (n=24), linked, glucose substituted in the cytosol. isopentadecanoyl-lipoteichoic acid synthesis (n=24), linked, glucose substituted (EC 2.4.1.52), no gene assigned.
- 24 CDPglycerol + Diglucosyl-1,2 dianteisopentadecanoylglycerol → 24 CMP + Anteisopentadecanoyllipoteichoic acid (n=24), linked, unsubstituted in the cytosol. anteisopentadecanoyl-lipoteichoic acid synthesis (n=24), linked, unsubstituted (EC 2.7.8.12), no gene assigned.
- 24 UDP-glucose + Anteisopentadecanoyllipoteichoic acid (n=24), linked, unsubstituted → 24 UDP + Anteisopentadecanoyllipoteichoic acid (n=24), linked, glucose substituted in the cytosol. anteisopentadecanoyl-lipoteichoic acid synthesis (n=24), linked, glucose substituted (EC 2.4.1.52), no gene assigned.
- 24 CDPglycerol + Diglucosyl-1,2 diisohexadecanoylglycerol → 24 CMP + Isohexadecanoyllipoteichoic acid (n=24), linked, unsubstituted in the cytosol. isohexadecanoyl-lipoteichoic acid synthesis (n=24), linked, unsubstituted (EC 2.7.8.12), no gene assigned.
- 24 UDP-glucose + Isohexadecanoyllipoteichoic acid (n=24), linked, unsubstituted → 24 UDP + Isohexadecanoyllipoteichoic acid (n=24), linked, glucose substituted in the cytosol. isohexadecanoyl-lipoteichoic acid synthesis (n=24), linked, glucose substituted (EC 2.4.1.52), no gene assigned.
- S-Adenosyl-L-methionine + tRNA guanine → S-Adenosyl-homocysteine + H+ + tRNA containing N1-methylguanine in the cytosol. S-Adenosyl-L-methionine:tRNA (guanine-N1-)-methyltransferase (EC 2.1.1.31), no gene assigned.
- S-Adenosyl-L-methionine + tRNA guanine → S-Adenosyl-homocysteine + tRNA containing N7-methylguanine in the cytosol. S-Adenosyl-L-methionine:tRNA (guanine-N7-)-methyltransferase (EC 2.1.1.33), no gene assigned.
- H2O + Penicillin G → H+ + Benzylpenicilloic acid in the cytosol. rxn11599 (EC 3.5.2.6), no gene assigned.
- Fe2+ + Protoporphyrin ⇌ Heme + 2 H+ in the cytosol. ferrochelatase, no gene assigned.
- H2O + Crotonyl-CoA ⇌ 3-Hydroxybutyryl-CoA in the cytosol. 3-Hydroxybutyryl-CoA-hydratase, no gene assigned.
- NAD + 3-Hydroxybutyryl-CoA ⇌ NADH + H+ + Acetoacetyl-CoA in the cytosol. 3-Hydroxybutyryl-CoA-reductase, no gene assigned.
- L-Proline + Ubiquinone-8 → H+ + 1-Pyrroline-5-carboxylate + Ubiquinol-8 in the cytosol. proline oxidase (EC 1.5.1.2), no gene assigned.
- 2 Undecaprenyl-diphospho-N-acetylmuramoyl--N-acetylglucosamine-L-ala-D-glu-meso-2-6-diaminopimeloyl-D-ala-D-ala → 2 H+ + 2 Bactoprenyl diphosphate + two linked disacharide pentapeptide murein units (uncrosslinked, middle of chain) in the cytosol. Peptidoglycan subunit synthesis, no gene assigned.
- ATP + tRNA uridine + C15812 ⇌ PPi + AMP + C15811 + tRNA containing s2U in the cytosol. [enzyme]-S-sulfanylcysteine:tRNA-uridine sulfurtransferase(ATP-hydrolysing) (EC 2.8.1.4), no gene assigned.
- S-Adenosyl-L-methionine + Protein glutamate → S-Adenosyl-homocysteine + Protein glutamate methyl ester in the cytosol. S-Adenosyl-L-methionine:protein-L-glutamate O-methyltransferase (EC 2.1.1.80), no gene assigned.
- H2O + Protein glutamate methyl ester ⇌ H+ + Methanol + Protein glutamate in the cytosol. Protein-L-glutamate-O4-methyl-ester acylhydrolase (EC 3.1.1.61), no gene assigned.
- NADPH + H+ + flavodoxin (oxidized) ⇌ NADP + flavodoxin (reduced) in the cytosol. flavodoxin reductase (NADPH) (EC 1.18.1.2), no gene assigned.
- ATP + flavodoxin (reduced) ⇌ H2O + dATP + flavodoxin (oxidized) in the cytosol. ribonucleoside-triphosphate reductase (ATP) (flavodoxin), no gene assigned.
- CTP + flavodoxin (reduced) ⇌ H2O + dCTP + flavodoxin (oxidized) in the cytosol. ribonucleoside-triphosphate reductase (CTP) (flavodoxin), no gene assigned.